Membrane bioenergetics in Rhodococcus triatomae DSM 44892
Subsystem of EMBL GEMs Rhodococcus triatomae DSM 44892, a genome-scale metabolic model of Rhodococcus triatomae DSM 44892. It holds 3 reactions and 2 genes.
The model file names no subsystems; reactions are grouped by the subsystem or pathway that their identifiers have in BiGG, VMH, KEGG or MetaCyc, so a group may be only a fragment of its pathway.

1. FMN reductase  NADPH dependent
   FMN + H+ + Nicotinamide adenine dinucleotide phosphate - reduced → Nicotinamide adenine dinucleotide phosphate + Flavin mononucleotide reduced  (cytosol)

2. Menauinol oxidase  72 protons
   4 H+ [cytosol] + 0.5 O2 [cytosol] + Menaquinol 7 [cytosol] → H2O [cytosol] + 4 H+ [extracellular space] + Menaquinone 7 [cytosol]

3. NADH dehydrogenase  Menaquinone 7  no proton
   H+ + Nicotinamide adenine dinucleotide - reduced + Menaquinone 7 → Nicotinamide adenine dinucleotide + Menaquinol 7  (cytosol)
   Genes: WP_072740069.1 or WP_083343185.1